Clusters of the STRING functional association network
Organism: Segatella bryantii
Each line gives the genes, then the name.

metE, metA, SDZ74801.1, SDZ83978.1, luxS, SDZ87126.1, SEA38160.1, SEA38185.1, metK, metF, mtnN -> Methionine metabolic process, and Transsulfuration
metE, SDZ74801.1, SDZ83978.1, metK, metF -> S-methyltransferase activity, and One-carbon metabolic process
hisG, hisD, hisC, SEA08079.1, hisB, SEA16484.1, SEA16513.1, lysA, lysC, ftsE, hisI, hisF, hisA, hisH, SEA16756.1, SEA16774.1, SEA16798.1, SEA52380.1 -> Mixed, incl. Histidine biosynthesis, and Diaminopimelate metabolic process
hisG, hisD, hisC, SEA08079.1, hisB, SEA16484.1, SEA16513.1, lysA, lysC, hisI, hisF, hisA, hisH -> Histidine biosynthesis, and Aspartate kinase
hisG, hisD, hisC, hisB, hisI -> Histidine biosynthesis
ftsE, SEA16756.1, SEA16774.1, SEA16798.1, SEA52380.1 -> Mixed, incl. Peptidoglycan binding, and Protein of unknown function DUF4738
maeB, SDZ80782.1, SDZ80801.1, ilvC, ilvN, ilvB, ilvD, SDZ84429.1, SDZ97016.1, pflA, pflB, ppdK, nifJ, leuA, leuC, leuD, SEA22505.1, leuB, SEA30775.1, argH, proB, proA, SEA33865.1, frdB, SEA37069.1, sdhC, SEA38217.1, pckA, ackA, pta, argR, SEA33629.1, SEA34564.1, SEA33661.1, argC, SEA33710.1, proC, SEA33762.1, argB, SEA33784.1, porG, SEA44333.1, vorB, SEA44381.1, mdh, fumB, ilvE, SEA62493.1, SEA62518.1, SEA62543.1, SEA62555.1, SEA62579.1, SEA62602.1, SEA65653.1 -> Mixed, incl. 2-Oxocarboxylic acid metabolism, and Pyruvate metabolism
maeB, SDZ80782.1, SDZ80801.1, ilvC, ilvN, ilvB, ilvD, SDZ84429.1, SDZ97016.1, pflA, pflB, ppdK, nifJ, leuA, leuC, leuD, SEA22505.1, leuB, SEA30775.1, frdB, SEA37069.1, sdhC, SEA38217.1, pckA, ackA, pta, porG, SEA44333.1, vorB, SEA44381.1, mdh, fumB, ilvE, SEA62493.1, SEA62518.1, SEA62543.1, SEA62555.1, SEA62579.1, SEA62602.1 -> Citrate cycle (TCA cycle), and Valine, leucine and isoleucine biosynthesis
maeB, SDZ80782.1, SDZ80801.1, ilvC, ilvN, ilvB, ilvD, SDZ84429.1, ppdK, nifJ, leuA, leuC, leuD, SEA22505.1, leuB, SEA30775.1, frdB, SEA37069.1, sdhC, SEA38217.1, pckA, ackA, pta, porG, SEA44333.1, vorB, SEA44381.1, mdh, fumB, ilvE -> Citrate cycle (TCA cycle), and Valine, leucine and isoleucine biosynthesis
maeB, SDZ80782.1, SDZ80801.1, SDZ84429.1, ppdK, nifJ, SEA30775.1, frdB, SEA37069.1, sdhC, pckA, porG, SEA44333.1, vorB, SEA44381.1, mdh, fumB -> Citrate cycle (TCA cycle)
maeB, SDZ84429.1, ppdK, nifJ, pckA, porG, SEA44333.1, vorB, SEA44381.1, mdh, fumB -> Citrate cycle (TCA cycle)
maeB, SDZ84429.1, ppdK, pckA, mdh, fumB -> Malate metabolic process, and Pyruvate
nifJ, porG, SEA44333.1, vorB, SEA44381.1 -> Pyruvate:ferredoxin oxidoreductase core domain II, and Oxidoreductase activity, acting on the aldehyde or oxo group of donors, iron-sulfur protein as acceptor
SDZ80782.1, SDZ80801.1, SEA30775.1, frdB, SEA37069.1, sdhC -> Tricarboxylic acid cycle, and Butanoate metabolism
ilvC, ilvN, ilvB, ilvD, leuA, leuC, leuD, SEA22505.1, leuB, ilvE -> Valine, leucine and isoleucine biosynthesis
leuA, leuC, leuD, SEA22505.1, leuB -> Leucine metabolic process
SEA62493.1, SEA62518.1, SEA62543.1, SEA62555.1, SEA62579.1, SEA62602.1 -> Mixed, incl. Oxidoreductase activity, acting on the aldehyde or oxo group of donors, and Carbon-nitrogen hydrolase
argH, proB, proA, SEA33865.1, argR, SEA33629.1, SEA34564.1, SEA33661.1, argC, SEA33710.1, proC, SEA33762.1, argB, SEA33784.1, SEA65653.1 -> Glutamine family amino acid biosynthetic process
argH, SEA33865.1, argR, SEA33629.1, SEA34564.1, SEA33661.1, argC, SEA33710.1, argB, SEA65653.1 -> Arginine biosynthetic process
argH, SEA33865.1, argC, SEA33710.1, argB -> Ornithine metabolic process, and Aminotransferase class-III
proB, proA, proC, SEA33762.1, SEA33784.1 -> Proline biosynthesis, and AMP binding
nudC, SDZ84326.1, pepT, SDZ84367.1, cinA, nadB, nadE, nadC, SEA17455.1, nadD, nadA, cobB -> Pyridine nucleotide metabolic process, and Potassium ion transport
nudC, cinA, nadB, nadE, nadC, nadD, nadA -> Pyridine nucleotide metabolic process
rplU, rpmA, rplI, rpsR, rpsF, rplT, SDZ80966.1, rpmE, rplY, rpmB, rpmG, frr, rpmF, rplM, rpmH, efp, rpsT, rplS, rplQ, rpsD, rpsK, rpsM, rpmJ, infA, secY, rplO, rpmD, rpsE, rplR, rplF, rpsH, rplE, rplX, rplN, rpsQ, rpmC, rplP, rpsC, rplV, rpsS, rplB, rplW, rplD, rplC, rpsJ, fusA, SEA54932.1, SEA54956.1, SEA54983.1, SEA55003.1, raiA, rpsU -> Structural constituent of ribosome
gltD, folD, fhs, pyrD, pyrDII, pyrC, purB, fmt, pyrF, purM, purC, glyA, pyrI, pyrB, purD, SEA19568.1, carA, carB, purU, SEA17155.1, purL, glnA, pyrE, SEA28156.1, gltB, purE, SEA46801.1, carB-2, purH_1, purH_2, purT, SEA51281.1, SEA51309.1, SEA62880.1, glmS-2 -> Ribonucleoside monophosphate biosynthetic process, and Glutamate metabolic process
gltD, pyrD, pyrDII, pyrC, pyrF, pyrI, pyrB, carA, carB, SEA17155.1, glnA, pyrE, SEA28156.1, gltB, SEA46801.1, carB-2, SEA62880.1, glmS-2 -> Pyrimidine biosynthesis, and Glutamate metabolic process
gltD, pyrD, pyrDII, pyrC, pyrF, pyrI, pyrB, carA, carB, SEA17155.1, pyrE, SEA46801.1, carB-2 -> Pyrimidine biosynthesis, and Dihydroprymidine dehydrogenase domain II
pyrC, pyrI, pyrB, carA, carB, carB-2 -> Carbamoyl-phosphate synthase (glutamine-hydrolyzing) activity, and Pyrimidine nucleobase metabolic process
rplU, rpmA, rplI, rpsR, rpsF, rplT, SDZ80966.1, rpmE, rplY, rpmB, rpmG, rpmF, rplM, rpsT, rplS, rplQ, rpsD, rpsK, rpsM, rpmJ, infA, secY, rplO, rpmD, rpsE, rplR, rplF, rpsH, rplE, rplX, rplN, rpsQ, rpmC, rplP, rpsC, rplV, rpsS, rplB, rplW, rplD, rplC, rpsJ, SEA54932.1, SEA54956.1, SEA54983.1, SEA55003.1 -> Structural constituent of ribosome
glnA, SEA28156.1, gltB, SEA62880.1, glmS-2 -> Nucleophile aminohydrolases, N-terminal, and HI0933-like protein
rplM, rplQ, rpsD, rpsK, rpsM, rpmJ, infA, secY, rplO, rpmD, rpsE, rplR, rplF, rpsH, rplE, rplX, rplN, rpsQ, rpmC, rplP, rpsC, rplV, rpsS, rplB, rplW, rplD, rplC, rpsJ, SEA54956.1 -> rRNA-binding, and Ribosome
folD, fhs, purB, fmt, purM, purC, glyA, purD, SEA19568.1, purU, purL, purE, purH_1, purH_2, purT, SEA51281.1, SEA51309.1 -> De novo IMP biosynthetic process, and Tetrahydrofolate interconversion
purB, purM, purC, purD, SEA19568.1, purL, purE, purH_1, purH_2, purT -> De novo IMP biosynthetic process
purB, purC, purL, purH_1, purH_2 -> De novo IMP biosynthetic process
rpsD, rpsK, rpsM, infA, secY, rpsE, rplF, rpsH, rplE, rplN, rpsQ, rplP, rpsC, rpsS, rplB, rplD, rpsJ -> rRNA-binding
rpsK, rpsM, infA, rpsH, rplE, rplN, rpsQ, rpsC, rpsS, rplB, rplD, rpsJ -> rRNA-binding
xpt, udp, tilS, cpdB, udk, dck_2, dck_1, surE, guaB, SDZ97183.1, SDZ97345.1, guaA, SDZ96559.1, deoD, cdd, gmk, SEA26619.1, apt, rdgB, SEA39106.1, upp, dut, cpdB-2, SEA53170.1, SEA53711.1, SEA53726.1, adk, hpt, SEA52040.1, pyrH -> Pyrimidine metabolism, and Purine nucleotide salvage
xpt, udp, tilS, cpdB, udk, surE, guaB, SDZ97345.1, guaA, deoD, cdd, gmk, SEA26619.1, apt, rdgB, SEA39106.1, upp, cpdB-2, SEA53711.1, SEA53726.1, adk, hpt, SEA52040.1, pyrH -> Mixed, incl. Nucleotide salvage, and Heterocycle catabolic process
xpt, tilS, guaB, SDZ97345.1, guaA, deoD, gmk, SEA26619.1, apt, rdgB, adk, hpt, SEA52040.1 -> Mixed, incl. Purine nucleotide salvage, and GMP metabolic process
xpt, guaB, guaA, gmk, rdgB, adk, hpt, SEA52040.1 -> GMP metabolic process, and Purine nucleotide salvage
